# Gorai.008G218300 targets

Organism: Gossypium raimondii
Source: PlantRegMap
Method: promoter scan with the factor's binding motif, no further support

Genes with the motif in their promoter (1266):
Gorai.001G001200, Gorai.001G008000, Gorai.001G011600, Gorai.001G016400, Gorai.001G027200, Gorai.001G033700, Gorai.001G034500, Gorai.001G037800, Gorai.001G043100, Gorai.001G045800, Gorai.001G051400, Gorai.001G061000, Gorai.001G061100, Gorai.001G061700, Gorai.001G063800, Gorai.001G070800, Gorai.001G072000, Gorai.001G072700, Gorai.001G074100, Gorai.001G074300, Gorai.001G074700, Gorai.001G076300, Gorai.001G077800, Gorai.001G079100, Gorai.001G080500,
Gorai.001G083600, Gorai.001G087100, Gorai.001G089300, Gorai.001G089500, Gorai.001G090200, Gorai.001G095600, Gorai.001G100200, Gorai.001G101100, Gorai.001G108300, Gorai.001G111700, Gorai.001G111800, Gorai.001G116600, Gorai.001G119300, Gorai.001G126700, Gorai.001G128000, Gorai.001G138800, Gorai.001G152000, Gorai.001G153400, Gorai.001G153700, Gorai.001G156900, Gorai.001G157400, Gorai.001G158100, Gorai.001G158500, Gorai.001G162400, Gorai.001G162500,
Gorai.001G162700, Gorai.001G162800, Gorai.001G168000, Gorai.001G170700, Gorai.001G179300, Gorai.001G185500, Gorai.001G188800, Gorai.001G188900, Gorai.001G189100, Gorai.001G189200, Gorai.001G200600, Gorai.001G211700, Gorai.001G216900, Gorai.001G218300, Gorai.001G228300, Gorai.001G228600, Gorai.001G229300, Gorai.001G231200, Gorai.001G234400, Gorai.001G235800, Gorai.001G238000, Gorai.001G238600, Gorai.001G240900, Gorai.001G241300, Gorai.001G252100,
Gorai.001G265200, Gorai.001G271800, Gorai.001G272000, Gorai.001G274000, Gorai.002G003800, Gorai.002G008300, Gorai.002G011800, Gorai.002G014700, Gorai.002G015800, Gorai.002G020300, Gorai.002G022400, Gorai.002G022600, Gorai.002G026700, Gorai.002G027000, Gorai.002G030600, Gorai.002G030700, Gorai.002G031300, Gorai.002G032500, Gorai.002G032900, Gorai.002G034900, Gorai.002G035300, Gorai.002G052400, Gorai.002G059900, Gorai.002G061700, Gorai.002G062400,
Gorai.002G064900, Gorai.002G068400, Gorai.002G068600, Gorai.002G068900, Gorai.002G069000, Gorai.002G072000, Gorai.002G073700, Gorai.002G073800, Gorai.002G074200, Gorai.002G075700, Gorai.002G082300, Gorai.002G083700, Gorai.002G088100, Gorai.002G088300, Gorai.002G089600, Gorai.002G091000, Gorai.002G093700, Gorai.002G095100, Gorai.002G100800, Gorai.002G107800, Gorai.002G112000, Gorai.002G115100, Gorai.002G118600, Gorai.002G123500, Gorai.002G124400,
Gorai.002G125500, Gorai.002G126200, Gorai.002G126300, Gorai.002G129700, Gorai.002G132500, Gorai.002G133400, Gorai.002G134900, Gorai.002G140100, Gorai.002G142700, Gorai.002G147900, Gorai.002G148400, Gorai.002G152900, Gorai.002G153900, Gorai.002G155100, Gorai.002G156300, Gorai.002G160400, Gorai.002G160700, Gorai.002G162200, Gorai.002G166300, Gorai.002G174500, Gorai.002G175100, Gorai.002G175700, Gorai.002G180700, Gorai.002G184600, Gorai.002G186200,
Gorai.002G187200, Gorai.002G187900, Gorai.002G194600, Gorai.002G197300, Gorai.002G201900, Gorai.002G202100, Gorai.002G203200, Gorai.002G203400, Gorai.002G209300, Gorai.002G212600, Gorai.002G215900, Gorai.002G225700, Gorai.002G227400, Gorai.002G235100, Gorai.002G240000, Gorai.002G248300, Gorai.002G256100, Gorai.002G257700, Gorai.002G260600, Gorai.003G007300, Gorai.003G008400, Gorai.003G008500, Gorai.003G010600, Gorai.003G011900, Gorai.003G014800,
Gorai.003G016200, Gorai.003G017700, Gorai.003G018100, Gorai.003G022900, Gorai.003G027800, Gorai.003G028900, Gorai.003G029100, Gorai.003G031800, Gorai.003G034000, Gorai.003G035800, Gorai.003G036700, Gorai.003G037700, Gorai.003G038100, Gorai.003G038200, Gorai.003G041400, Gorai.003G044700, Gorai.003G046300, Gorai.003G047600, Gorai.003G053200, Gorai.003G054600, Gorai.003G056500, Gorai.003G058400, Gorai.003G060900, Gorai.003G064100, Gorai.003G071200,
Gorai.003G083700, Gorai.003G084400, Gorai.003G086000, Gorai.003G086900, Gorai.003G093300, Gorai.003G094400, Gorai.003G098000, Gorai.003G098100, Gorai.003G100200, Gorai.003G100900, Gorai.003G101600, Gorai.003G102300, Gorai.003G103100, Gorai.003G107300, Gorai.003G108100, Gorai.003G109400, Gorai.003G109600, Gorai.003G113300, Gorai.003G113800, Gorai.003G118200, Gorai.003G119600, Gorai.003G120300, Gorai.003G122200, Gorai.003G124000, Gorai.003G129400,
Gorai.003G135000, Gorai.003G136300, Gorai.003G139200, Gorai.003G145600, Gorai.003G146000, Gorai.003G149100, Gorai.003G149400, Gorai.003G155000, Gorai.003G162100, Gorai.003G162600, Gorai.003G166700, Gorai.003G166800, Gorai.003G171300, Gorai.003G176000, Gorai.003G184000, Gorai.003G184200, Gorai.003G185500, Gorai.003G186600, Gorai.003G187000, Gorai.004G006200, Gorai.004G007000, Gorai.004G008400, Gorai.004G008600, Gorai.004G009700, Gorai.004G018200,
Gorai.004G018600, Gorai.004G021100, Gorai.004G022100, Gorai.004G030300, Gorai.004G044000, Gorai.004G046300, Gorai.004G048200, Gorai.004G048800, Gorai.004G049400, Gorai.004G054300, Gorai.004G062800, Gorai.004G065600, Gorai.004G071700, Gorai.004G077200, Gorai.004G083800, Gorai.004G084500, Gorai.004G089600, Gorai.004G090500, Gorai.004G101000, Gorai.004G102700, Gorai.004G105500, Gorai.004G106400, Gorai.004G106700, Gorai.004G106800, Gorai.004G107400,
Gorai.004G115200, Gorai.004G117400, Gorai.004G122300, Gorai.004G126200, Gorai.004G126900, Gorai.004G128700, Gorai.004G131300, Gorai.004G131800, Gorai.004G131900, Gorai.004G133400, Gorai.004G141200, Gorai.004G147500, Gorai.004G153100, Gorai.004G154600, Gorai.004G156300, Gorai.004G156500, Gorai.004G161700, Gorai.004G163400, Gorai.004G164200, Gorai.004G165600, Gorai.004G166100, Gorai.004G170300, Gorai.004G172700, Gorai.004G175500, Gorai.004G180000,
Gorai.004G187100, Gorai.004G189200, Gorai.004G190600, Gorai.004G191000, Gorai.004G192000, Gorai.004G192200, Gorai.004G193500, Gorai.004G194200, Gorai.004G196500, Gorai.004G197000, Gorai.004G197800, Gorai.004G203100, Gorai.004G203900, Gorai.004G207700, Gorai.004G211700, Gorai.004G213600, Gorai.004G213700, Gorai.004G214900, Gorai.004G216500, Gorai.004G217400, Gorai.004G222400, Gorai.004G222600, Gorai.004G225400, Gorai.004G229100, Gorai.004G230000,
Gorai.004G231200, Gorai.004G233500, Gorai.004G236100, Gorai.004G239500, Gorai.004G241400, Gorai.004G246300, Gorai.004G255100, Gorai.004G255200, Gorai.004G261100, Gorai.004G271600, Gorai.004G271700, Gorai.004G275000, Gorai.004G278400, Gorai.004G279200, Gorai.004G280600, Gorai.004G282800, Gorai.004G282900, Gorai.004G285200, Gorai.004G286800, Gorai.004G290500, Gorai.004G292700, Gorai.004G292800, Gorai.005G003900, Gorai.005G016400, Gorai.005G016700,
Gorai.005G025500, Gorai.005G028300, Gorai.005G033500, Gorai.005G035100, Gorai.005G036200, Gorai.005G039200, Gorai.005G040800, Gorai.005G043700, Gorai.005G047700, Gorai.005G048200, Gorai.005G061300, Gorai.005G061500, Gorai.005G067900, Gorai.005G069500, Gorai.005G084600, Gorai.005G087500, Gorai.005G088800, Gorai.005G089300, Gorai.005G091700, Gorai.005G091800, Gorai.005G093500, Gorai.005G099800, Gorai.005G101600, Gorai.005G102700, Gorai.005G104600,
Gorai.005G106700, Gorai.005G107100, Gorai.005G107200, Gorai.005G107400, Gorai.005G113000, Gorai.005G114700, Gorai.005G116000, Gorai.005G119300, Gorai.005G126700, Gorai.005G129500, Gorai.005G130200, Gorai.005G136200, Gorai.005G142300, Gorai.005G147600, Gorai.005G147700, Gorai.005G148100, Gorai.005G149400, Gorai.005G150000, Gorai.005G152400, Gorai.005G154000, Gorai.005G159200, Gorai.005G161000, Gorai.005G166500, Gorai.005G170600, Gorai.005G182400,
Gorai.005G183200, Gorai.005G184900, Gorai.005G186200, Gorai.005G195100, Gorai.005G197700, Gorai.005G198800, Gorai.005G204700, Gorai.005G208700, Gorai.005G209100, Gorai.005G215800, Gorai.005G218300, Gorai.005G218800, Gorai.005G220700, Gorai.005G227800, Gorai.005G229100, Gorai.005G229500, Gorai.005G230800, Gorai.005G234200, Gorai.005G234500, Gorai.005G237200, Gorai.005G237700, Gorai.005G238000, Gorai.005G243200, Gorai.005G245600, Gorai.005G247800,
Gorai.005G253800, Gorai.005G255600, Gorai.005G259500, Gorai.005G267200, Gorai.006G000200, Gorai.006G008800, Gorai.006G010000, Gorai.006G010400, Gorai.006G014200, Gorai.006G017600, Gorai.006G020400, Gorai.006G023300, Gorai.006G029600, Gorai.006G039600, Gorai.006G042800, Gorai.006G043600, Gorai.006G046200, Gorai.006G046800, Gorai.006G049300, Gorai.006G056800, Gorai.006G063600, Gorai.006G068100, Gorai.006G074600, Gorai.006G080700, Gorai.006G094900,
Gorai.006G097900, Gorai.006G098200, Gorai.006G100900, Gorai.006G105700, Gorai.006G105800, Gorai.006G105900, Gorai.006G108800, Gorai.006G109000, Gorai.006G110700, Gorai.006G115300, Gorai.006G116600, Gorai.006G116800, Gorai.006G119100, Gorai.006G121100, Gorai.006G126500, Gorai.006G129000, Gorai.006G129500, Gorai.006G130300, Gorai.006G133200, Gorai.006G137000, Gorai.006G137100, Gorai.006G147900, Gorai.006G154400, Gorai.006G157500, Gorai.006G157900,
Gorai.006G158300, Gorai.006G158400, Gorai.006G159500, Gorai.006G159700, Gorai.006G160300, Gorai.006G163700, Gorai.006G167500, Gorai.006G172000, Gorai.006G175200, Gorai.006G175400, Gorai.006G176200, Gorai.006G176300, Gorai.006G177800, Gorai.006G177900, Gorai.006G178900, Gorai.006G182900, Gorai.006G183800, Gorai.006G187400, Gorai.006G187700, Gorai.006G190300, Gorai.006G190700, Gorai.006G190900, Gorai.006G192600, Gorai.006G194400, Gorai.006G194500,
Gorai.006G196200, Gorai.006G203000, Gorai.006G208300, Gorai.006G209100, Gorai.006G209900, Gorai.006G210000, Gorai.006G211600, Gorai.006G215300, Gorai.006G215400, Gorai.006G218900, Gorai.006G220500, Gorai.006G228100, Gorai.006G230900, Gorai.006G231300, Gorai.006G237400, Gorai.006G237700, Gorai.006G242300, Gorai.006G242600, Gorai.006G247400, Gorai.006G254100, Gorai.006G258900, Gorai.006G264100, Gorai.006G268000, Gorai.007G002700, Gorai.007G005900,
Gorai.007G006700, Gorai.007G008400, Gorai.007G010800, Gorai.007G011800, Gorai.007G017100, Gorai.007G019800, Gorai.007G020100, Gorai.007G021600, Gorai.007G022800, Gorai.007G023000, Gorai.007G023300, Gorai.007G029400, Gorai.007G029600, Gorai.007G032100, Gorai.007G033000, Gorai.007G033200, Gorai.007G033900, Gorai.007G034800, Gorai.007G035300, Gorai.007G035800, Gorai.007G039400, Gorai.007G039800, Gorai.007G042200, Gorai.007G043700, Gorai.007G044600,
Gorai.007G047600, Gorai.007G051900, Gorai.007G055600, Gorai.007G056900, Gorai.007G058000, Gorai.007G060600, Gorai.007G065000, Gorai.007G069500, Gorai.007G074200, Gorai.007G075200, Gorai.007G076700, Gorai.007G076900, Gorai.007G081300, Gorai.007G082800, Gorai.007G086800, Gorai.007G087000, Gorai.007G088400, Gorai.007G091600, Gorai.007G093900, Gorai.007G096200, Gorai.007G098600, Gorai.007G099100, Gorai.007G099500, Gorai.007G100200, Gorai.007G100800,
Gorai.007G101700, Gorai.007G102700, Gorai.007G102800, Gorai.007G102900, Gorai.007G103200, Gorai.007G103700, Gorai.007G104800, Gorai.007G105700, Gorai.007G106300, Gorai.007G109800, Gorai.007G111900, Gorai.007G113900, Gorai.007G117000, Gorai.007G117700, Gorai.007G120900, Gorai.007G121800, Gorai.007G124500, Gorai.007G124800, Gorai.007G126000, Gorai.007G126300, Gorai.007G131000, Gorai.007G131300, Gorai.007G138800, Gorai.007G141500, Gorai.007G142200,
Gorai.007G145100, Gorai.007G145200, Gorai.007G149100, Gorai.007G150100, Gorai.007G151000, Gorai.007G151700, Gorai.007G152500, Gorai.007G156700, Gorai.007G158400, Gorai.007G162000, Gorai.007G165100, Gorai.007G169700, Gorai.007G173300, Gorai.007G176500, Gorai.007G176800, Gorai.007G178400, Gorai.007G182200, Gorai.007G189800, Gorai.007G193600, Gorai.007G198100, Gorai.007G201900, Gorai.007G208000, Gorai.007G213500, Gorai.007G213700, Gorai.007G214800,
Gorai.007G215700, Gorai.007G218000, Gorai.007G220700, Gorai.007G228600, Gorai.007G239400, Gorai.007G241600, Gorai.007G241900, Gorai.007G251000, Gorai.007G251900, Gorai.007G252200, Gorai.007G257500, Gorai.007G267900, Gorai.007G275800, Gorai.007G286000, Gorai.007G303200, Gorai.007G311800, Gorai.007G314200, Gorai.007G314400, Gorai.007G314800, Gorai.007G318300, Gorai.007G331700, Gorai.007G336800, Gorai.007G344000, Gorai.007G344500, Gorai.007G352400,
Gorai.007G359300, Gorai.007G360600, Gorai.007G362100, Gorai.007G366500, Gorai.007G371500, Gorai.007G374800, Gorai.007G375000, Gorai.007G378300, Gorai.008G001000, Gorai.008G001300, Gorai.008G003900, Gorai.008G004400, Gorai.008G005300, Gorai.008G005400, Gorai.008G006600, Gorai.008G008500, Gorai.008G010100, Gorai.008G011500, Gorai.008G012200, Gorai.008G012800, Gorai.008G013000, Gorai.008G014100, Gorai.008G014600, Gorai.008G014700, Gorai.008G017800,
Gorai.008G018600, Gorai.008G019200, Gorai.008G021400, Gorai.008G021900, Gorai.008G024800, Gorai.008G026800, Gorai.008G030800, Gorai.008G032900, Gorai.008G034100, Gorai.008G039700, Gorai.008G040600, Gorai.008G042700, Gorai.008G043800, Gorai.008G045300, Gorai.008G047700, Gorai.008G051900, Gorai.008G060100, Gorai.008G061400, Gorai.008G065400, Gorai.008G066900, Gorai.008G067400, Gorai.008G071800, Gorai.008G076100, Gorai.008G083100, Gorai.008G084500,
Gorai.008G085200, Gorai.008G085500, Gorai.008G090400, Gorai.008G090900, Gorai.008G091700, Gorai.008G099300, Gorai.008G101700, Gorai.008G102300, Gorai.008G103400, Gorai.008G106700, Gorai.008G107300, Gorai.008G108800, Gorai.008G112900, Gorai.008G117100, Gorai.008G136400, Gorai.008G136500, Gorai.008G136800, Gorai.008G136900, Gorai.008G137900, Gorai.008G138900, Gorai.008G139100, Gorai.008G143100, Gorai.008G143700, Gorai.008G144400, Gorai.008G150200,
Gorai.008G151400, Gorai.008G152900, Gorai.008G153400, Gorai.008G153600, Gorai.008G160400, Gorai.008G162100, Gorai.008G166900, Gorai.008G167100, Gorai.008G173600, Gorai.008G174100, Gorai.008G176300, Gorai.008G177500, Gorai.008G179300, Gorai.008G179900, Gorai.008G180600, Gorai.008G181600, Gorai.008G191600, Gorai.008G197400, Gorai.008G198200, Gorai.008G199800, Gorai.008G200200, Gorai.008G202800, Gorai.008G208800, Gorai.008G210100, Gorai.008G210300,
Gorai.008G210600, Gorai.008G211800, Gorai.008G213100, Gorai.008G216700, Gorai.008G218900, Gorai.008G219800, Gorai.008G220800, Gorai.008G221900, Gorai.008G224700, Gorai.008G224800, Gorai.008G225100, Gorai.008G226700, Gorai.008G230000, Gorai.008G230400, Gorai.008G231800, Gorai.008G233900, Gorai.008G236800, Gorai.008G241700, Gorai.008G241800, Gorai.008G242000, Gorai.008G242200, Gorai.008G245200, Gorai.008G246600, Gorai.008G247300, Gorai.008G247900,
Gorai.008G250200, Gorai.008G255200, Gorai.008G256300, Gorai.008G256800, Gorai.008G257300, Gorai.008G262000, Gorai.008G263400, Gorai.008G267900, Gorai.008G269600, Gorai.008G269800, Gorai.008G274900, Gorai.008G280000, Gorai.008G280300, Gorai.008G280700, Gorai.008G282600, Gorai.008G282700, Gorai.008G284600, Gorai.008G286200, Gorai.008G286800, Gorai.008G293200, Gorai.008G293600, Gorai.009G003700, Gorai.009G006600, Gorai.009G021800, Gorai.009G024700,
Gorai.009G027300, Gorai.009G032300, Gorai.009G035700, Gorai.009G035900, Gorai.009G036600, Gorai.009G036700, Gorai.009G037000, Gorai.009G037400, Gorai.009G037800, Gorai.009G038300, Gorai.009G039500, Gorai.009G047700, Gorai.009G051300, Gorai.009G053400, Gorai.009G053700, Gorai.009G056400, Gorai.009G062300, Gorai.009G062900, Gorai.009G063000, Gorai.009G064500, Gorai.009G069800, Gorai.009G069900, Gorai.009G073300, Gorai.009G075500, Gorai.009G083800,
Gorai.009G086300, Gorai.009G088800, Gorai.009G089600, Gorai.009G093700, Gorai.009G096200, Gorai.009G097700, Gorai.009G100400, Gorai.009G100700, Gorai.009G100800, Gorai.009G110000, Gorai.009G119400, Gorai.009G121000, Gorai.009G123400, Gorai.009G123500, Gorai.009G128200, Gorai.009G132600, Gorai.009G134900, Gorai.009G135300, Gorai.009G141500, Gorai.009G141600, Gorai.009G143300, Gorai.009G144100, Gorai.009G145300, Gorai.009G149300, Gorai.009G150800,
Gorai.009G154500, Gorai.009G154600, Gorai.009G169500, Gorai.009G170700, Gorai.009G170900, Gorai.009G173900, Gorai.009G178700, Gorai.009G181100, Gorai.009G183700, Gorai.009G184300, Gorai.009G184600, Gorai.009G184700, Gorai.009G185000, Gorai.009G186300, Gorai.009G189000, Gorai.009G189500, Gorai.009G193800, Gorai.009G195800, Gorai.009G197300, Gorai.009G197800, Gorai.009G198000, Gorai.009G198300, Gorai.009G200200, Gorai.009G201800, Gorai.009G202900,
Gorai.009G212200, Gorai.009G212300, Gorai.009G215600, Gorai.009G218400, Gorai.009G219600, Gorai.009G222600, Gorai.009G224000, Gorai.009G224100, Gorai.009G225100, Gorai.009G228300, Gorai.009G237000, Gorai.009G238100, Gorai.009G239200, Gorai.009G239500, Gorai.009G243700, Gorai.009G243900, Gorai.009G244300, Gorai.009G246300, Gorai.009G253100, Gorai.009G254900, Gorai.009G257700, Gorai.009G260300, Gorai.009G263300, Gorai.009G265500, Gorai.009G272900,
Gorai.009G274700, Gorai.009G277500, Gorai.009G281300, Gorai.009G293800, Gorai.009G295600, Gorai.009G297700, Gorai.009G299100, Gorai.009G303000, Gorai.009G303300, Gorai.009G304200, Gorai.009G307300, Gorai.009G315000, Gorai.009G319000, Gorai.009G324100, Gorai.009G331300, Gorai.009G332300, Gorai.009G332800, Gorai.009G339300, Gorai.009G354800, Gorai.009G361300, Gorai.009G366800, Gorai.009G390300, Gorai.009G390500, Gorai.009G396400, Gorai.009G404700,
Gorai.009G404800, Gorai.009G405400, Gorai.009G406800, Gorai.009G417300, Gorai.009G419800, Gorai.009G419900, Gorai.009G421400, Gorai.009G423500, Gorai.009G427300, Gorai.009G433200, Gorai.009G438300, Gorai.009G442600, Gorai.009G451700, Gorai.009G454000, Gorai.010G001400, Gorai.010G002900, Gorai.010G004000, Gorai.010G004100, Gorai.010G006000, Gorai.010G006100, Gorai.010G007500, Gorai.010G012000, Gorai.010G020000, Gorai.010G025700, Gorai.010G026200,
Gorai.010G028600, Gorai.010G032700, Gorai.010G040300, Gorai.010G043200, Gorai.010G044800, Gorai.010G044900, Gorai.010G048700, Gorai.010G051100, Gorai.010G051900, Gorai.010G054900, Gorai.010G058000, Gorai.010G058500, Gorai.010G060100, Gorai.010G062600, Gorai.010G063200, Gorai.010G072900, Gorai.010G074800, Gorai.010G076600, Gorai.010G076700, Gorai.010G077600, Gorai.010G077900, Gorai.010G082100, Gorai.010G082300, Gorai.010G086600, Gorai.010G086700,
Gorai.010G087000, Gorai.010G088100, Gorai.010G088900, Gorai.010G091100, Gorai.010G092500, Gorai.010G099300, Gorai.010G108300, Gorai.010G112400, Gorai.010G116100, Gorai.010G118100, Gorai.010G124000, Gorai.010G128400, Gorai.010G134400, Gorai.010G140200, Gorai.010G141500, Gorai.010G142800, Gorai.010G152100, Gorai.010G152200, Gorai.010G155900, Gorai.010G157000, Gorai.010G157100, Gorai.010G159800, Gorai.010G164300, Gorai.010G168000, Gorai.010G168400,
Gorai.010G170800, Gorai.010G175200, Gorai.010G176700, Gorai.010G178300, Gorai.010G179700, Gorai.010G183400, Gorai.010G185800, Gorai.010G186300, Gorai.010G190100, Gorai.010G194300, Gorai.010G197800, Gorai.010G199800, Gorai.010G202600, Gorai.010G212100, Gorai.010G215200, Gorai.010G227300, Gorai.010G228400, Gorai.010G238800, Gorai.010G248600, Gorai.010G250700, Gorai.010G253200, Gorai.010G256700, Gorai.011G001000, Gorai.011G005500, Gorai.011G010400,
Gorai.011G014100, Gorai.011G015100, Gorai.011G015400, Gorai.011G023000, Gorai.011G026800, Gorai.011G029100, Gorai.011G031800, Gorai.011G037000, Gorai.011G039500, Gorai.011G041000, Gorai.011G041800, Gorai.011G049400, Gorai.011G054400, Gorai.011G066600, Gorai.011G070100, Gorai.011G070700, Gorai.011G072400, Gorai.011G075200, Gorai.011G077500, Gorai.011G079200, Gorai.011G080500, Gorai.011G084000, Gorai.011G086100, Gorai.011G087500, Gorai.011G087700,
Gorai.011G092600, Gorai.011G092700, Gorai.011G095600, Gorai.011G100200, Gorai.011G102000, Gorai.011G103300, Gorai.011G104500, Gorai.011G106000, Gorai.011G107800, Gorai.011G108300, Gorai.011G109700, Gorai.011G110300, Gorai.011G111100, Gorai.011G112400, Gorai.011G114200, Gorai.011G115000, Gorai.011G118900, Gorai.011G120300, Gorai.011G137400, Gorai.011G138000, Gorai.011G138100, Gorai.011G143900, Gorai.011G147600, Gorai.011G151100, Gorai.011G155500,
Gorai.011G156200, Gorai.011G157500, Gorai.011G164700, Gorai.011G167500, Gorai.011G169200, Gorai.011G180000, Gorai.011G181000, Gorai.011G182700, Gorai.011G183400, Gorai.011G185700, Gorai.011G188100, Gorai.011G188600, Gorai.011G193800, Gorai.011G194100, Gorai.011G195900, Gorai.011G201000, Gorai.011G206600, Gorai.011G207400, Gorai.011G211700, Gorai.011G221800, Gorai.011G224200, Gorai.011G230700, Gorai.011G235500, Gorai.011G235900, Gorai.011G236700,
Gorai.011G243100, Gorai.011G246000, Gorai.011G253100, Gorai.011G263300, Gorai.011G264700, Gorai.011G268700, Gorai.011G274300, Gorai.011G282200, Gorai.011G289200, Gorai.012G003400, Gorai.012G005500, Gorai.012G006400, Gorai.012G016200, Gorai.012G017800, Gorai.012G019200, Gorai.012G020400, Gorai.012G028800, Gorai.012G028900, Gorai.012G037600, Gorai.012G038200, Gorai.012G045700, Gorai.012G049700, Gorai.012G055100, Gorai.012G059700, Gorai.012G061900,
Gorai.012G062400, Gorai.012G065400, Gorai.012G067200, Gorai.012G072200, Gorai.012G073500, Gorai.012G076200, Gorai.012G079000, Gorai.012G083700, Gorai.012G086600, Gorai.012G088300, Gorai.012G090800, Gorai.012G096200, Gorai.012G098700, Gorai.012G103800, Gorai.012G106600, Gorai.012G107500, Gorai.012G108300, Gorai.012G108600, Gorai.012G111300, Gorai.012G111400, Gorai.012G112000, Gorai.012G113300, Gorai.012G117900, Gorai.012G120200, Gorai.012G121500,
Gorai.012G123200, Gorai.012G132700, Gorai.012G133200, Gorai.012G135600, Gorai.012G136500, Gorai.012G141800, Gorai.012G142800, Gorai.012G142900, Gorai.012G154800, Gorai.012G166700, Gorai.012G170200, Gorai.012G174200, Gorai.012G174500, Gorai.012G180900, Gorai.013G001400, Gorai.013G005900, Gorai.013G007200, Gorai.013G017500, Gorai.013G023000, Gorai.013G023900, Gorai.013G024900, Gorai.013G025100, Gorai.013G030700, Gorai.013G037900, Gorai.013G038400,
Gorai.013G040500, Gorai.013G042300, Gorai.013G043700, Gorai.013G049500, Gorai.013G049700, Gorai.013G055400, Gorai.013G061600, Gorai.013G064000, Gorai.013G065200, Gorai.013G066500, Gorai.013G071500, Gorai.013G072800, Gorai.013G076900, Gorai.013G078800, Gorai.013G079000, Gorai.013G082500, Gorai.013G083900, Gorai.013G084500, Gorai.013G086400, Gorai.013G088700, Gorai.013G089500, Gorai.013G093900, Gorai.013G101000, Gorai.013G107300, Gorai.013G107600,
Gorai.013G107700, Gorai.013G114400, Gorai.013G119300, Gorai.013G120100, Gorai.013G123900, Gorai.013G125300, Gorai.013G127400, Gorai.013G129400, Gorai.013G132700, Gorai.013G146200, Gorai.013G147200, Gorai.013G148100, Gorai.013G149000, Gorai.013G150000, Gorai.013G151300, Gorai.013G157000, Gorai.013G160100, Gorai.013G160900, Gorai.013G164700, Gorai.013G166300, Gorai.013G167100, Gorai.013G171400, Gorai.013G172500, Gorai.013G179700, Gorai.013G181800,
Gorai.013G184500, Gorai.013G186700, Gorai.013G187000, Gorai.013G192200, Gorai.013G194000, Gorai.013G200300, Gorai.013G205400, Gorai.013G205800, Gorai.013G213100, Gorai.013G213200, Gorai.013G218100, Gorai.013G219500, Gorai.013G220600, Gorai.013G223800, Gorai.013G223900, Gorai.013G224100, Gorai.013G228200, Gorai.013G229300, Gorai.013G229400, Gorai.013G229900, Gorai.013G230300, Gorai.013G230400, Gorai.013G232900, Gorai.013G233600, Gorai.013G238600,
Gorai.013G242300, Gorai.013G250200, Gorai.013G250600, Gorai.013G258300, Gorai.013G260300, Gorai.013G260900, Gorai.013G264500, Gorai.013G267000, Gorai.013G269000, Gorai.013G269800, Gorai.N000500, Gorai.N005700, Gorai.N006900, Gorai.N009500, Gorai.N021800, Gorai.N023500
